Synaptic vesicle cycle - Cavia porcellus (domestic guinea pig)
KEGG pathway cpoc04721
Organism: Cavia porcellus (domestic guinea pig) (Eukaryotes > Animals > Mammals > Rodents)
Genes are placed on KEGG's reference pathway by orthology. The organism may not use every step.
Class: Organismal Systems > Nervous system

## Interactions and regulation (reference wiring, genes placed by orthology)
* Key: -> activation, -| inhibition, => induced expression, =| repressed expression, --- binding, -+- dissociation, ..> indirect effect, -/- lost interaction, ... state change.
* Clta group (Clta, Cltb, Cltc, Cltcl1) --- Ap2a2 group (Ap2a2, Ap2a1, Ap2b1, Ap2m1, Ap2s1)
* Rab3a --- Rims1
* Stxbp1 --- Stx1a group (Stx1a, Stx1b, Stx3, Stx2)
* Stx1a group --- Snap25
* Vamp2 --- Stx1a group
* Calcium cation --- Syt1
* Stx1a group --- Vamp2

## Genes
* Dnm1 (100725033): dynamin-1 isoform X7 [K01528; EC 3.6.5.5]
* Dnm3 (100734088): dynamin-3 [K01528; EC 3.6.5.5]
* Atp6v1h (100716527): V-type proton ATPase subunit H isoform X1 [K02144]
* Atp6v1a (100733879): V-type proton ATPase catalytic subunit A [K02145; EC 7.1.2.2]
* Atp6v0d2 (100717063): V-type proton ATPase subunit d 2 isoform X3 [K02146]
* Atp6v0d1 (100733139): V-type proton ATPase subunit d 1 isoform X2 [K02146]
* Atp6v1b1 (100724011): V-type proton ATPase subunit B, kidney isoform [K02147]
* Atp6v1b2 (100726524): V-type proton ATPase subunit B, brain isoform [K02147]
* Atp6v1c2 (100716597): V-type proton ATPase subunit C 2 isoform X4 [K02148]
* Atp6v1c1 (100725980): V-type proton ATPase subunit C 1 isoform X2 [K02148]
* Atp6v1d (100716088): V-type proton ATPase subunit D [K02149]
* Atp6v1e2 (100722091): V-type proton ATPase subunit E 2 [K02150]
* Atp6v1e1 (100725691): V-type proton ATPase subunit E 1 [K02150]
* Atp6v1f (100730842): V-type proton ATPase subunit F [K02151]
* Atp6v1g3 (100712761): V-type proton ATPase subunit G 3 [K02152]
* Atp6v1g1 (100712974): V-type proton ATPase subunit G 1 [K02152]
* Atp6v1g2 (100723558): V-type proton ATPase subunit G 2 [K02152]
* Atp6v0e2 (100713097): V-type proton ATPase subunit e 2 [K02153]
* Atp6v0e1 (100726215): V-type proton ATPase subunit e 1 [K02153]
* Tcirg1 (100712820): V-type proton ATPase 116 kDa subunit a [K02154]
* Atp6v0a1 (100717816): V-type proton ATPase 116 kDa subunit a isoform X5 [K02154]
* Atp6v0a4 (100735854): V-type proton ATPase 116 kDa subunit a [K02154]
* Atp6v0a2 (101787762): V-type proton ATPase 116 kDa subunit a [K02154]
* Atp6v0c (100735418): V-type proton ATPase 16 kDa proteolipid subunit [K02155]
* Atp6v0b (100720289): V-type proton ATPase 21 kDa proteolipid subunit [K03661]
* Cacna1a (100726277): LOW QUALITY PROTEIN: voltage-dependent P/Q-type calcium channel subunit alpha-1A [K04344]
* Stx1a (100727115): syntaxin-1A [K04560]
* Clta (100734541): clathrin light chain A isoform X1 [K04644]
* Cltb (100731665): clathrin light chain B isoform X1 [K04645]
* Cltc (100728704): clathrin heavy chain 1 isoform X2 [K04646]
* Cltcl1 (100735504): clathrin heavy chain 2 isoform X2 [K04646]
* Cacna1b (100735203): voltage-dependent N-type calcium channel subunit alpha-1B [K04849]
* Slc6a1 (100731072): sodium- and chloride-dependent GABA transporter 1 [K05034]
* Slc6a2 (100723578): sodium-dependent noradrenaline transporter [K05035]
* Slc6a3 (100714898): sodium-dependent dopamine transporter [K05036]
* Slc6a4 (100135619): sodium-dependent serotonin transporter [K05037]
* Slc6a9 (100720563): sodium- and chloride-dependent glycine transporter 1 isoform X1 [K05038]
* Slc6a5 (100725884): LOW QUALITY PROTEIN: sodium- and chloride-dependent glycine transporter 2 [K05038]
* Slc6a7 (100726784): sodium-dependent proline transporter [K05040]
* Slc6a11 (100731346): sodium- and chloride-dependent GABA transporter 3 [K05044]
* Slc6a12 (100731511): sodium- and chloride-dependent betaine transporter isoform X1 [K05045]
* Slc6a13 (100731237): sodium- and chloride-dependent GABA transporter 2 isoform X3 [K05046]
* Slc1a1 (100721255): excitatory amino acid transporter 3 [K05612]
* Slc1a2 (100731435): excitatory amino acid transporter 2 [K05613]
* Slc1a3 (100713011): excitatory amino acid transporter 1 [K05614]
* Slc1a6 (100715463): excitatory amino acid transporter 4 [K05617]
* Slc1a7 (100728458): excitatory amino acid transporter 5 [K05618]
* Nsf (100734887): vesicle-fusing ATPase isoform X2 [K06027; EC 3.6.4.6]
* Rab3a (100379151): ras-related protein Rab-3A [K07882]
* Slc18a2 (100719098): synaptic vesicular amine transporter [K08155]
* Slc18a1 (100726249): chromaffin granule amine transporter [K08155]
* Stx1b (100716496): syntaxin-1B [K08486]
* Stx3 (100717442): syntaxin-3 isoform X4 [K08486]
* Stx2 (100718344): syntaxin-2 isoform X1 [K08486]
* Ap2a2 (100715549): AP-2 complex subunit alpha-2 isoform X1 [K11824]
* Ap2a1 (100723156): AP-2 complex subunit alpha-1 isoform X1 [K11824]
* Ap2b1 (100713559): AP-2 complex subunit beta isoform X2 [K11825]
* Ap2m1 (100724046): AP-2 complex subunit mu [K11826]
* Ap2s1 (100726815): AP-2 complex subunit sigma isoform X1 [K11827]
* Slc17a8 (100720087): vesicular glutamate transporter 3 [K12302]
* Slc17a7 (100728214): vesicular glutamate transporter 1 [K12302]
* Slc17a6 (100728312): vesicular glutamate transporter 2 [K12302]
* Vamp2 (100732271): vesicle-associated membrane protein 2 [K13504]
* Slc18a3 (100719206): vesicular acetylcholine transporter [K14636]
* Slc32a1 (100732194): vesicular inhibitory amino acid transporter [K15015]
* Syt1 (100730018): synaptotagmin-1 [K15290]
* Rims1 (100722033): regulating synaptic membrane exocytosis protein 1 isoform X1 [K15291]
* Stxbp1 (100726839): syntaxin-binding protein 1 isoform X2 [K15292]
* Unc13c (100724025): protein unc-13 homolog C [K15293]
* Unc13b (100726943): protein unc-13 homolog B isoform X8 [K15293]
* Unc13a (100735528): LOW QUALITY PROTEIN: protein unc-13 homolog A [K15293]
* Cplx2 (100730004): complexin-2 [K15294]
* Cplx1 (100731913): complexin-1 [K15294]
* Cplx3 (100724902): complexin-3 [K15295]
* Cplx4 (100731309): complexin-4 [K15295]
* Napa (100719667): alpha-soluble NSF attachment protein isoform X1 [K15296]
* Snap25 (100724783): synaptosomal-associated protein 25 isoform X1 [K18211]
* Dnm2 (100717689): dynamin-2 isoform X5 [K23484; EC 3.6.5.5]
